# Apoptosis - fly - Bos javanicus (banteng)
KEGG pathway bjv04214
Organism: Bos javanicus (banteng) (Eukaryotes > Animals > Mammals > Artiodactyla)
Derived from the reference map by orthology, which does not show that the pathway is active here.
Only part of this genome's gene assignments is listed here.
Class: Cellular Processes > Cell growth and death

Interactions and regulation (reference wiring, genes placed by orthology)
* Key: -> activation, -| inhibition, => induced expression, =| repressed expression, --- binding, -+- dissociation, ..> indirect effect, -/- lost interaction, ... state change.
* ELF2/ELF4/ELF1 => CASP7
* PRDX4/PRDX2 -| XIAP
* XIAP -| CASP7
* CASP7 -| PARP1
* EIF2AK3 -> ATF4
* ATF4 -| XIAP (repression)
* HTRA2 -| XIAP
* CASP8 -> CASP7
* EGFR -> KRAS
* KRAS -> BRAF
* BRAF -> MAPK1/MAPK3
* the complex of SAV1 + LATS1/LATS2 -| XIAP (repression)
* MAP3K5 -> MAPK8/MAPK10/MAPK9 (indirect effect)
* MAPK8/MAPK10/MAPK9 -> JUN (phosphorylation)
* ATR -> TP63
* TRAF6/133256875 [TRAF6] -> the complex of TAB2 + MAP3K7
* MAP3K7 -> MAP2K7 (phosphorylation)
* MAP2K7 -> MAPK8/MAPK10/MAPK9 (phosphorylation)

Genes
* APAF1 (133247772): apoptotic protease-activating factor [K02084]
* TRAF6 (133226980): TNF receptor-associated factor 6 [K03175; EC 2.3.2.27]
* 133256875: TNF receptor-associated factor 6 [K03175; EC 2.3.2.27]
* PRDX4 (133241989): peroxiredoxin 2/4 [K03386; EC 1.11.1.24]
* PRDX2 (133250585): peroxiredoxin 2/4 [K03386; EC 1.11.1.24]
* EGFR (133234980): epidermal growth factor receptor [K04361; EC 2.7.10.1]
* BRAF (133246503): B-Raf proto-oncogene serine/threonine-protein kinase [K04365; EC 2.7.11.1]
* MAPK1 (133229177): mitogen-activated protein kinase 1/3 [K04371; EC 2.7.11.24]
* MAPK3 (133238450): mitogen-activated protein kinase 1/3 [K04371; EC 2.7.11.24]
* ATF4 (133248413): cyclic AMP-dependent transcription factor ATF-4 [K04374]
* CASP7 (133239422): caspase 7 [K04397; EC 3.4.22.60]
* CASP8 (133227120): caspase 8 [K04398; EC 3.4.22.61]
* TAB2 (133254141): TAK1-binding protein 2 [K04404]
* MAP3K5 (133254071): mitogen-activated protein kinase kinase kinase 5 [K04426; EC 2.7.11.25]
* MAP3K7 (133253948): mitogen-activated protein kinase kinase kinase 7 [K04427; EC 2.7.11.25]
* MAP2K7 (133250747): mitogen-activated protein kinase kinase 7 [K04431; EC 2.7.12.2]
* MAPK8 (133240572): mitogen-activated protein kinase 8/9/10 (c-Jun N-terminal kinase) [K04440; EC 2.7.11.24]
* MAPK10 (133249809): mitogen-activated protein kinase 8/9/10 (c-Jun N-terminal kinase) [K04440; EC 2.7.11.24]
* MAPK9 (133250268): mitogen-activated protein kinase 8/9/10 (c-Jun N-terminal kinase) [K04440; EC 2.7.11.24]
* JUN (133244514): transcription factor AP-1 [K04448]
* XIAP (133243061): E3 ubiquitin-protein ligase XIAP [K04725; EC 2.3.2.27]
* AIFM1 (133242028): apoptosis-inducing factor 1 [K04727; EC 1.-.-.-]
* MFN2 (133227773): mitofusin 2 [K06030; EC 3.6.5.-]
* ATR (133249340): serine/threonine-protein kinase ATR [K06640; EC 2.7.11.1]
* KRAS (133248006): GTPase KRas [K07827]
* RHOT1 (133231819): mitochondrial Rho GTPase 1 [K07870; EC 3.6.5.-]
* HTRA2 (133256789): HtrA serine peptidase 2 [K08669; EC 3.4.21.108]
* LATS1 (133254146): serine/threonine-protein kinase LATS1/2 [K08791; EC 2.7.11.1]
* LATS2 (133258427): serine/threonine-protein kinase LATS1/2 [K08791; EC 2.7.11.1]
* EIF2AK3 (133257109): eukaryotic translation initiation factor 2-alpha kinase 3 [K08860; EC 2.7.11.1]
* ELF2 (133228583): E74-like factor 1/2/4 [K09428]
* ELF4 (133242027): E74-like factor 1/2/4 [K09428]
* ELF1 (133258158): E74-like factor 1/2/4 [K09428]
* TP63 (133245147): tumor protein p63 [K10149]
* BIRC6 (133256870): baculoviral IAP repeat-containing protein 6 (apollon) [K10586; EC 2.3.2.23]
* SAV1 (133256141): scaffold protein salvador [K16686]
* PARP1 (133227652): poly [ADP-ribose] polymerase 1 [K24070; EC 2.4.2.30]
